One subsystem of Path2Models BMID000000142733, a genome-scale metabolic model of Thielavia heterothallica (strain ATCC 42464 / BCRC 31852 / DSM 1799): 1 reaction and 1 gene.
The model assigns no subsystems; reactions are grouped by the KEGG pathway of their KEGG reaction, so a group may be only a fragment of its pathway. Arrows are two-way because the pipeline did not curate directions.

- H2O + perillyl aldehyde + NAD(+) <=> 2 H(+) + NADH(2-) + perillate in the intracellular. Aldehyde:NAD+ oxidoreductase (EC 1.2.1.3), encoded by MYCTH_2140820.

Subsystem: Limonene and pinene degradation